L-arginine biosynthesis in Paraburkholderia atlantica

Class: Amino-acid biosynthesis. Proteins placed by automatic annotation (unreviewed entries).

Sub-pathway: N(2)-acetyl-L-ornithine from L-glutamate
Step 1 of 4: amino-acid N-acetyltransferase (EC 2.3.1.1). Genes: argA (HDG40_003313, D5W990)
  L-glutamate + acetyl-CoA = N-acetyl-L-glutamate + CoA + H(+) [RHEA:24292]
Step 1 of 4: amino-acid N-acetyltransferase (EC 2.3.1.1); glutamate N-acetyltransferase (EC 2.3.1.35). Genes: argJ (HDG40_006141, A0A6I1PY05)
  L-glutamate + acetyl-CoA = N-acetyl-L-glutamate + CoA + H(+) [RHEA:24292]
  N(2)-acetyl-L-ornithine + L-glutamate = N-acetyl-L-glutamate + L-ornithine [RHEA:15349]
Step 2 of 4: acetylglutamate kinase (EC 2.7.2.8). Genes: argB (HDG40_005739, D5W9U5)
  N-acetyl-L-glutamate + ATP = N-acetyl-L-glutamyl 5-phosphate + ADP [RHEA:14629]
Step 3 of 4: N-acetyl-gamma-glutamyl-phosphate reductase (EC 1.2.1.38). Genes: argC (HDG40_006183, A0A7W8WVE3)
  N-acetyl-L-glutamate 5-semialdehyde + phosphate + NADP(+) = N-acetyl-L-glutamyl 5-phosphate + NADPH + H(+) [RHEA:21588]
Step 4 of 4: acetylornithine transaminase (EC 2.6.1.11). Genes: argD (HDG40_006400, A0A6I1Q4R8), argD (HDG40_002441, A0A7W8Q6Z4), argD (HDG40_004116, A0A7W8Q9W1)
  N(2)-acetyl-L-ornithine + 2-oxoglutarate = N-acetyl-L-glutamate 5-semialdehyde + L-glutamate [RHEA:18049]

Sub-pathway: carbamoyl phosphate from bicarbonate
Step 1 of 1: carbamoyl-phosphate synthase (glutamine-hydrolyzing) (EC 6.3.5.5). Genes: carA (HDG40_003133, A0A6I1Q5A3)
  hydrogencarbonate + L-glutamine + 2 ATP + H2O = carbamoyl phosphate + L-glutamate + 2 ADP + phosphate + 2 H(+) [RHEA:18633]
  L-glutamine + H2O = L-glutamate + NH4(+) [RHEA:15889]
Step 1 of 1: carbamoyl-phosphate synthase (glutamine-hydrolyzing) (EC 6.3.5.5); carbamoyl-phosphate synthase (ammonia) (EC 6.3.4.16). Genes: carB (HDG40_003134, A0A6I1Q4U2)
  hydrogencarbonate + L-glutamine + 2 ATP + H2O = carbamoyl phosphate + L-glutamate + 2 ADP + phosphate + 2 H(+) [RHEA:18633]
  hydrogencarbonate + NH4(+) + 2 ATP = carbamoyl phosphate + 2 ADP + phosphate + 2 H(+) [RHEA:18029]

Sub-pathway: L-arginine from L-ornithine and carbamoyl phosphate
Step 1 of 3: ornithine carbamoyltransferase (EC 2.1.3.3). Genes: arcB (HDG40_005891, D5WCB1), arcB (HDG40_007135, A0A6I1Q287)
  carbamoyl phosphate + L-ornithine = L-citrulline + phosphate + H(+) [RHEA:19513]
Step 2 of 3: argininosuccinate synthase (EC 6.3.4.5). Genes: argG (HDG40_002923, A0A6I1Q6D3)
  L-citrulline + L-aspartate + ATP = 2-(N(omega)-L-arginino)succinate + AMP + diphosphate + H(+) [RHEA:10932]
Step 3 of 3: argininosuccinate lyase (EC 4.3.2.1). Genes: argH (HDG40_004514, A0A7W8V841)
  2-(N(omega)-L-arginino)succinate = fumarate + L-arginine [RHEA:24020]
